Membrane Lipid Metabolism in Ponticaulis koreensis DSM 19734
Subsystem of EMBL GEMs Ponticaulis koreensis DSM 19734, a genome-scale metabolic model of Ponticaulis koreensis DSM 19734. It holds 54 reactions and 36 genes.
The model file names no subsystems; reactions are grouped by the subsystem or pathway that their identifiers have in BiGG, VMH, KEGG or MetaCyc, so a group may be only a fragment of its pathway.

reaction | equation | compartment | EC | gene rule | PMID
ACOAD1f: Acyl-CoA dehydrogenase (butanoyl-CoA) | Butanoyl-CoA + FAD <=> Crotonoyl-CoA + FADH2 | cytosol | 1.3.99.3 | WP_022692992.1 or WP_022693895.1 or WP_022694421.1 or WP_022695080.1 or WP_022696084.1 or WP_027441545.1 | -
ECOAH1: 3-hydroxyacyl-CoA dehydratase (3-hydroxybutanoyl-CoA) | (S)-3-Hydroxybutanoyl-CoA <=> Crotonoyl-CoA + H2O | cytosol | 4.2.1.55 | WP_022693130.1 or WP_022694425.1 or WP_022694636.1 or WP_022695073.1 or WP_022695287.1 or WP_022695290.1 or WP_022696080.1 or WP_081648671.1 | -
ACOAD2f: Acyl-CoA dehydrogenase (hexanoyl-CoA) | FAD + Hexanoyl-CoA (n-C6:0CoA) <=> FADH2 + Trans-Hex-2-enoyl-CoA | cytosol | 1.3.99.3 | WP_022692992.1 or WP_022693895.1 or WP_022694421.1 or WP_022695080.1 or WP_022696084.1 or WP_027441545.1 | -
ECOAH2: 3-hydroxyacyl-CoA dehydratase (3-hydroxyhexanoyl-CoA) | (S)-3-Hydroxyhexanoyl-CoA <=> H2O + Trans-Hex-2-enoyl-CoA | cytosol | 4.2.1.74 | WP_022693130.1 or WP_022694425.1 or WP_022694636.1 or WP_022695073.1 or WP_022695287.1 or WP_022696080.1 or WP_081648671.1 | -
ACOAD3f: Acyl-CoA dehydrogenase (octanoyl-CoA) | FAD + Octanoyl-CoA (n-C8:0CoA) <=> FADH2 + Trans-Oct-2-enoyl-CoA | cytosol | 1.3.99.3 | WP_022692992.1 or WP_022693895.1 or WP_022694421.1 or WP_022695080.1 or WP_022696084.1 or WP_027441545.1 | -
ECOAH3: 3-hydroxyacyl-CoA dehydratase (3-hydroxyoctanoyl-CoA) | (S)-3-Hydroxyoctanoyl-CoA <=> H2O + Trans-Oct-2-enoyl-CoA | cytosol | 4.2.1.74 | WP_022693130.1 or WP_022694425.1 or WP_022694636.1 or WP_022695073.1 or WP_022695287.1 or WP_022696080.1 or WP_081648671.1 | -
ACOAD5f: Acyl-CoA dehydrogenase (dodecanoyl-CoA) | Dodecanoyl-CoA (n-C12:0CoA) + FAD => Trans-Dodec-2-enoyl-CoA + FADH2 | cytosol | 1.3.99.3 | WP_022692992.1 or WP_022693895.1 or WP_022694421.1 or WP_022695080.1 or WP_022696084.1 or WP_027441545.1 | -
ECOAH5: 3-hydroxyacyl-CoA dehydratase (3-hydroxydodecanoyl-CoA) | (S)-3-Hydroxydodecanoyl-CoA <=> Trans-Dodec-2-enoyl-CoA + H2O | cytosol | 4.2.1.74 | WP_022693130.1 or WP_022694425.1 or WP_022694636.1 or WP_022695073.1 or WP_022695287.1 or WP_022696080.1 | -
ACOAD6f: Acyl-CoA dehydrogenase (tetradecanoyl-CoA) | FAD + Tetradecanoyl-CoA (n-C14:0CoA) <=> FADH2 + Trans-Tetradec-2-enoyl-CoA | cytosol | 1.3.99.3 | WP_022692992.1 or WP_022693895.1 or WP_022694421.1 or WP_022695080.1 or WP_022696084.1 or WP_027441545.1 | -
CTECOAI6: 3-cis-2-trans-enoyl-CoA isomerase | Tetradecenoyl-CoA (n-C14:1CoA) <=> Trans-Tetradec-2-enoyl-CoA | cytosol | 5.3.3.8 | WP_022693596.1 or WP_022694425.1 or WP_022694636.1 or WP_022695073.1 or WP_022695287.1 or WP_022696080.1 | -
ECOAH6: 3-hydroxyacyl-CoA dehydratase (3-hydroxytetradecanoyl-CoA) | (S)-3-Hydroxytetradecanoyl-CoA <=> H2O + Trans-Tetradec-2-enoyl-CoA | cytosol | 4.2.1.74 | WP_022693130.1 or WP_022694425.1 or WP_022694636.1 or WP_022695073.1 or WP_022695287.1 or WP_022696080.1 or WP_081648671.1 | -
ACOAD8f: Acyl-CoA dehydrogenase (octadecanoyl-CoA) | FAD + Stearoyl-CoA (n-C18:0CoA) <=> FADH2 + Trans-Octadec-2-enoyl-CoA | cytosol | - | WP_022692992.1 or WP_022693895.1 or WP_022694421.1 or WP_022695080.1 or WP_022696084.1 or WP_027441545.1 | -
CTECOAI8: 3-cis-2-trans-enoyl-CoA isomerase | Octadecenoyl-CoA (n-C18:1CoA) <=> Trans-Octadec-2-enoyl-CoA | cytosol | 5.3.3.8 | WP_022693596.1 or WP_022694425.1 or WP_022694636.1 or WP_022695073.1 or WP_022695287.1 or WP_022696080.1 | -
ECOAH8: 3-hydroxyacyl-CoA dehydratase (3-hydroxyoctadecanoyl-CoA) | (S)-3-Hydroxyoctadecanoyl-CoA <=> H2O + Trans-Octadec-2-enoyl-CoA | cytosol | 4.2.1.134 | WP_022694425.1 or WP_022694636.1 or WP_022695073.1 or WP_022695287.1 or WP_022696080.1 | -
CTECOAI7: 3-cis-2-trans-enoyl-CoA isomerase | Hexadecenoyl-CoA (n-C16:1CoA) <=> Trans-Hexadec-2-enoyl-CoA | cytosol | 5.3.3.8 | WP_022693596.1 or WP_022694425.1 or WP_022694636.1 or WP_022695073.1 or WP_022695287.1 or WP_022696080.1 | -
ACOAD7f: Acyl-CoA dehydrogenase (hexadecanoyl-CoA) | FAD + Palmitoyl-CoA (n-C16:0CoA) <=> FADH2 + Trans-Hexadec-2-enoyl-CoA | cytosol | 1.3.99.3 | WP_022692992.1 or WP_022693895.1 or WP_022694421.1 or WP_022695080.1 or WP_022696084.1 or WP_027441545.1 | -
ECOAH7: 3-hydroxyacyl-CoA dehydratase (3-hydroxyhexadecanoyl-CoA) | (S)-3-Hydroxyhexadecanoyl-CoA <=> H2O + Trans-Hexadec-2-enoyl-CoA | cytosol | 4.2.1.74 | WP_022693130.1 or WP_022694425.1 or WP_022694636.1 or WP_022695073.1 or WP_022695287.1 or WP_022696080.1 or WP_081648671.1 | -
ACACT1r: Acetyl-CoA C-acetyltransferase | 2 Acetyl-CoA <=> Acetoacetyl-CoA + CoA | cytosol | 2.3.1.9 | WP_022693877.1 or WP_022694418.1 or WP_022695288.1 or WP_022695813.1 | -
HACD1: 3-hydroxyacyl-CoA dehydrogenase (acetoacetyl-CoA) | Acetoacetyl-CoA + H+ + NADH <=> (S)-3-Hydroxybutanoyl-CoA + NAD+ | cytosol | 1.1.1.35 | WP_022694054.1 | -
HACD1i: 3-hydroxyacyl-CoA dehydrogenase (acetoacetyl-CoA) | (S)-3-Hydroxybutanoyl-CoA + NAD+ => Acetoacetyl-CoA + H+ + NADH | cytosol | 1.1.1.35 | WP_022693596.1 or WP_022693828.1 or WP_022695290.1 | -
KAT1: 3-ketoacyl-CoA thiolase | Acetoacetyl-CoA + CoA => 2 Acetyl-CoA | cytosol | 2.3.1.9 | WP_022693192.1 | -
ACACT2r: Acetyl-CoA C-acyltransferase (butanoyl-CoA) (r) | Acetyl-CoA + Butanoyl-CoA <=> 3-Oxohexanoyl-CoA + CoA | cytosol | 2.3.1.9 | WP_022693877.1 or WP_022694418.1 or WP_022695288.1 | -
HACD2: 3-hydroxyacyl-CoA dehydrogenase (3-oxohexanoyl-CoA) | 3-Oxohexanoyl-CoA + H+ + NADH <=> (S)-3-Hydroxyhexanoyl-CoA + NAD+ | cytosol | 1.1.1.35 | WP_022694054.1 | -
HACD2i: 3-hydroxyacyl-CoA dehydrogenase (3-oxohexanoyl-CoA) | (S)-3-Hydroxyhexanoyl-CoA + NAD+ => 3-Oxohexanoyl-CoA + H+ + NADH | cytosol | 1.1.1.35 | WP_022693596.1 or WP_022693828.1 | -
ACACT3r: Acetyl-CoA C-acyltransferase (hexanoyl-CoA) (r) | Acetyl-CoA + Hexanoyl-CoA (n-C6:0CoA) <=> 3-Oxooctanoyl-CoA + CoA | cytosol | 2.3.1.9 | WP_022693877.1 or WP_022694418.1 or WP_022695288.1 | -
HACD3: 3-hydroxyacyl-CoA dehydrogenase (3-oxooctanoyl-CoA) | 3-Oxooctanoyl-CoA + H+ + NADH <=> (S)-3-Hydroxyoctanoyl-CoA + NAD+ | cytosol | 1.1.1.35 | WP_022694054.1 | -
HACD3i: 3-hydroxyacyl-CoA dehydrogenase (3-oxooctanoyl-CoA) | (S)-3-Hydroxyoctanoyl-CoA + NAD+ => 3-Oxooctanoyl-CoA + H+ + NADH | cytosol | 1.1.1.35 | WP_022693596.1 or WP_022693828.1 | -
ACACT4r: Acetyl-CoA C-acyltransferase (octanoyl-CoA) (r) | Acetyl-CoA + Octanoyl-CoA (n-C8:0CoA) <=> 3-Oxodecanoyl-CoA + CoA | cytosol | 2.3.1.9 | WP_022693877.1 or WP_022694418.1 or WP_022695288.1 | -
HACD4: 3-hydroxyacyl-CoA dehydrogenase (3-oxodecanoyl-CoA) | 3-Oxodecanoyl-CoA + H+ + NADH <=> (S)-3-Hydroxydecanoyl-CoA + NAD+ | cytosol | 1.1.1.35 | WP_022694054.1 | -
ECOAH4: 3-hydroxyacyl-CoA dehydratase (3-hydroxydecanoyl-CoA) | (S)-3-Hydroxydecanoyl-CoA <=> Trans-Dec-2-enoyl-CoA + H2O | cytosol | 4.2.1.74 | WP_022693130.1 or WP_022694425.1 or WP_022694636.1 or WP_022695073.1 or WP_022695287.1 or WP_022696080.1 or WP_081648671.1 | -
ACOAD4f: Acyl-CoA dehydrogenase (decanoyl-CoA) | Decanoyl-CoA (n-C10:0CoA) + FAD <=> Trans-Dec-2-enoyl-CoA + FADH2 | cytosol | 1.3.99.3 | WP_022692992.1 or WP_022693895.1 or WP_022694421.1 or WP_022695080.1 or WP_022696084.1 or WP_027441545.1 | -
HACD4i: 3-hydroxyacyl-CoA dehydrogenase (3-oxodecanoyl-CoA) | (S)-3-Hydroxydecanoyl-CoA + NAD+ => 3-Oxodecanoyl-CoA + H+ + NADH | cytosol | 1.1.1.35 | WP_022693596.1 or WP_022693828.1 | -
ACACT6r: Acetyl-CoA C-acyltransferase (dodecanoyl-CoA) (r) | Acetyl-CoA + Dodecanoyl-CoA (n-C12:0CoA) <=> 3-Oxotetradecanoyl-CoA + CoA | cytosol | 2.3.1.9 | WP_022693877.1 or WP_022694418.1 or WP_022695288.1 | -
HACD6: 3-hydroxyacyl-CoA dehydrogenase (3-oxotetradecanoyl-CoA) | 3-Oxotetradecanoyl-CoA + H+ + NADH <=> (S)-3-Hydroxytetradecanoyl-CoA + NAD+ | cytosol | 1.1.1.35 | WP_022694054.1 | -
HACD6i: 3-hydroxyacyl-CoA dehydrogenase (3-oxotetradecanoyl-CoA) | (S)-3-Hydroxytetradecanoyl-CoA + NAD+ => 3-Oxotetradecanoyl-CoA + H+ + NADH | cytosol | 1.1.1.35 | WP_022693596.1 or WP_022693828.1 | -
ACACT7r: Acetyl-CoA C-acyltransferase (tetradecanoyl-CoA) (r) | Acetyl-CoA + Tetradecanoyl-CoA (n-C14:0CoA) <=> 3-Oxohexadecanoyl-CoA + CoA | cytosol | 2.3.1.9 | WP_022693877.1 or WP_022694418.1 or WP_022695288.1 | -
HACD7: 3-hydroxyacyl-CoA dehydrogenase (3-oxohexadecanoyl-CoA) | 3-Oxohexadecanoyl-CoA + H+ + NADH <=> (S)-3-Hydroxyhexadecanoyl-CoA + NAD+ | cytosol | 1.1.1.35 | WP_022694054.1 | -
HACD7i: 3-hydroxyacyl-CoA dehydrogenase (3-oxohexadecanoyl-CoA) | (S)-3-Hydroxyhexadecanoyl-CoA + NAD+ => 3-Oxohexadecanoyl-CoA + H+ + NADH | cytosol | 1.1.1.35 | WP_022693596.1 or WP_022693828.1 | -
ACACT8r: Acetyl-CoA acyltransferase (hexadecanoyl-CoA), (r) | 3-Oxooctadecanoyl-CoA + CoA <=> Acetyl-CoA + Palmitoyl-CoA (n-C16:0CoA) | cytosol | - | WP_022693877.1 or WP_022694418.1 or WP_022695288.1 | -
ACCOAC: Acetyl-CoA carboxylase | Acetyl-CoA + ATP + Bicarbonate => ADP + H+ + Malonyl-CoA + Phosphate | cytosol | 6.4.1.2 | WP_022694278.1 and WP_022695306.1 and WP_022695307.1 and WP_027441360.1 | -
MCOATA: Malonyl-CoA-ACP transacylase | Acyl carrier protein + Malonyl-CoA <=> CoA + Malonyl-[acyl-carrier protein] | cytosol | 2.3.1.86 | WP_022695229.1 | -
C120SN: Fatty acid biosynthesis (n-C12:0) | Acetoacetyl-ACP + 14 H+ + 4 Malonyl-[acyl-carrier protein] + 10 NADPH => 4 Acyl carrier protein + 4 CO2 + Dodecanoyl-ACP (n-C12:0ACP) + 5 H2O + 10 NADP+ | cytosol | - | WP_022693483.1 and WP_022693486.1 and WP_022695230.1 and WP_022695232.1 | -
ACOATA: Acetyl-CoA ACP transacylase | Acyl carrier protein + Acetyl-CoA <=> Acetyl-ACP + CoA | cytosol | 2.3.1.86 | WP_022693544.1 or WP_022695232.1 or WP_022695335.1 or (WP_022695231.1 and WP_022695335.1) | -
KAS14: Beta-ketoacyl-ACP synthase | Acetyl-ACP + H+ + Malonyl-[acyl-carrier protein] => Acyl carrier protein + Acetoacetyl-ACP + CO2 | cytosol | 2.3.1.86 | WP_022695232.1 or WP_022695335.1 or (WP_022693544.1 and WP_022695232.1) | -
C140SN: Fatty acid biosynthesis (n-C14:0) | Acetoacetyl-ACP + 17 H+ + 5 Malonyl-[acyl-carrier protein] + 12 NADPH => 5 Acyl carrier protein + 5 CO2 + 6 H2O + Myristoyl-ACP (n-C14:0ACP) + 12 NADP+ | cytosol | - | WP_022693483.1 and WP_022693486.1 and WP_022695230.1 and WP_022695232.1 | -
C160SN: Fatty acid biosynthesis (n-C16:0) | Acetoacetyl-ACP + 20 H+ + 6 Malonyl-[acyl-carrier protein] + 14 NADPH => 6 Acyl carrier protein + 6 CO2 + 7 H2O + 14 NADP+ + Palmitoyl-ACP (n-C16:0ACP) | cytosol | - | WP_022693483.1 and WP_022693486.1 and WP_022695230.1 and WP_022695232.1 | -
KAS16: 3-hydroxy-myristoyl-ACP synthesis | Dodecanoyl-ACP (n-C12:0ACP) + 2 H+ + Malonyl-[acyl-carrier protein] + NADPH => (R)-3-Hydroxytetradecanoyl-[acyl-carrier protein] + Acyl carrier protein + CO2 + NADP+ | cytosol | - | (WP_022695230.1 and WP_022695232.1) or (WP_022693544.1 and WP_022693833.1 and WP_022695232.1) or (WP_022693544.1 and WP_022694984.1 and WP_022695232.1) or (WP_022693544.1 and WP_022695230.1 and WP_022695232.1) | -
KAS15: Beta-ketoacyl-ACP synthase (2) | Acetyl-CoA + H+ + Malonyl-[acyl-carrier protein] => Acetoacetyl-ACP + CO2 + CoA | cytosol | 2.3.1.180 | WP_022695232.1 or WP_022695335.1 or (WP_022693544.1 and WP_022695232.1) | -
MACPD: Malonyl-ACP decarboxylase | H+ + Malonyl-[acyl-carrier protein] => Acetyl-ACP + CO2 | cytosol | 4.1.1.87 | WP_022695232.1 or WP_022695335.1 | -
ACACT5r: Acetyl-CoA C-acyltransferase (decanoyl-CoA) (r) | 3-Oxododecanoyl-CoA + CoA => Acetyl-CoA + Decanoyl-CoA (n-C10:0CoA) | cytosol | 2.3.1.9 | WP_022693877.1 or WP_022694418.1 or WP_022695288.1 | -
HACD5: 3-hydroxyacyl-CoA dehydrogenase (3-oxododecanoyl-CoA) | 3-Oxododecanoyl-CoA + H+ + NADH <=> (S)-3-Hydroxydodecanoyl-CoA + NAD+ | cytosol | 1.1.1.35 | WP_022694054.1 | -
HACD5i: 3-hydroxyacyl-CoA dehydrogenase (3-oxododecanoyl-CoA) | (S)-3-Hydroxydodecanoyl-CoA + NAD+ => 3-Oxododecanoyl-CoA + H+ + NADH | cytosol | 1.1.1.35 | WP_022693596.1 or WP_022693828.1 | -
HACD8: 3-hydroxyacyl-CoA dehydrogenase (3-oxooctadecanoyl-CoA), peroxisomal | 3-Oxooctadecanoyl-CoA + H+ + NADH <=> (S)-3-Hydroxyoctadecanoyl-CoA + NAD+ | cytosol | 1.1.1.35 | WP_022694054.1 | -
HACD8i: 3-hydroxyacyl-CoA dehydrogenase (3-oxooctadecanoyl-CoA) | (S)-3-Hydroxyoctadecanoyl-CoA + NAD+ => 3-Oxooctadecanoyl-CoA + H+ + NADH | cytosol | 1.1.1.35 | WP_022693596.1 | -

Genes: WP_022693877.1, WP_022694418.1, WP_022695288.1, WP_022695813.1, WP_022694278.1, WP_022695306.1, WP_022695307.1, WP_027441360.1, WP_022692992.1, WP_022693895.1, WP_022694421.1, WP_022695080.1, WP_022696084.1, WP_027441545.1, WP_022693544.1, WP_022695232.1, WP_022695335.1, WP_022695231.1, WP_022693483.1, WP_022693486.1, WP_022695230.1, WP_022693596.1, WP_022694425.1, WP_022694636.1, WP_022695073.1, WP_022695287.1, WP_022696080.1, WP_022693130.1, WP_022695290.1, WP_081648671.1, WP_022694054.1, WP_022693828.1, WP_022693833.1, WP_022694984.1, WP_022693192.1, WP_022695229.1